Organism: Glycine max
Source: MapMan bin assignment (PLAZA 5.0)

NOC complexes (11):
Glyma.05G088850, Glyma.05G088902, Glyma.05G088952, Glyma.11G148802, LOC100776136, LOC100785698, LOC100786692, LOC100794797, LOC100802669, LOC100810517, LOC100814566

Factor (5):
- Glyma.03G055500
- Glyma.16G098600
- LOC100781302 (proliferation-associated protein 2G4-like)
- LOC100787986 (ERBB-3 BINDING PROTEIN 1)
- LOC100788381 (ERBB-3 BINDING PROTEIN 1)

Factor (2):
- LOC100499707 (uncharacterized LOC100499707)
- LOC100527632 (uncharacterized LOC100527632)

ATP-dependent factor (2):
LOC102663906, LOC102669841

Factor (3):
Glyma.17G081125, LOC100783829, LOC100799026

Factor (2):
LOC100305462, LOC100500064

MapMan bin: Protein biosynthesis > ribosome biogenesis > large ribosomal subunit (LSU) > LSU processome > pre-60S ribosomal subunit nuclear export
Identifier: 17.1.2.2.2
Parent bin: Protein biosynthesis > ribosome biogenesis > large ribosomal subunit (LSU) > LSU processome
Child terms with annotated genes: Protein biosynthesis > ribosome biogenesis > large ribosomal subunit (LSU) > LSU processome > pre-60S ribosomal subunit nuclear export > NOC export complexes (11); Protein biosynthesis > ribosome biogenesis > large ribosomal subunit (LSU) > LSU processome > pre-60S ribosomal subunit nuclear export > export factor (ARX1) (5); Protein biosynthesis > ribosome biogenesis > large ribosomal subunit (LSU) > LSU processome > pre-60S ribosomal subunit nuclear export > export factor (Bud20) (2); Protein biosynthesis > ribosome biogenesis > large ribosomal subunit (LSU) > LSU processome > pre-60S ribosomal subunit nuclear export > ATP-dependent export factor (MDN1) (2); Protein biosynthesis > ribosome biogenesis > large ribosomal subunit (LSU) > LSU processome > pre-60S ribosomal subunit nuclear export > export factor (NMD3) (3); Protein biosynthesis > ribosome biogenesis > large ribosomal subunit (LSU) > LSU processome > pre-60S ribosomal subunit nuclear export > export factor (MRT4) (2)
